7,8-dihydroneopterin triphosphate biosynthesis in Quadrisphaera granulorum

Class: Cofactor biosynthesis. Proteins placed by automatic annotation (unreviewed entries).

Sub-pathway: 7,8-dihydroneopterin triphosphate from GTP
Step 1 of 1: GTP cyclohydrolase I (EC 3.5.4.16). Genes: folE (BXY45_11363, A0A316A6I4), folE (BXY45_10812, A0A316A8N1), folE (BXY45_10771, A0A316A9E4)
  GTP + H2O = 7,8-dihydroneopterin 3'-triphosphate + formate + H(+) [RHEA:17473]
